L-alanine degradation via dehydrogenase pathway in Streptomyces yokosukanensis

Class: Amino-acid degradation. Proteins placed by automatic annotation (unreviewed entries).

Sub-pathway: NH(3) and pyruvate from L-alanine
Step 1 of 1: alanine dehydrogenase (EC 1.4.1.1). Genes: AQI95_33100 (A0A101NX29)
  L-alanine + NAD(+) + H2O = pyruvate + NH4(+) + NADH + H(+) [RHEA:18405]
